Organism: Clostridium tagluense. Proteins placed by automatic annotation (unreviewed entries).

Sub-pathway: ppGpp from GTP
Step 1 of 2: GTP diphosphokinase (EC 2.7.6.5). Genes: relA (Ctaglu_12710, A0A401UJC8)
  GTP + ATP = guanosine 3'-diphosphate 5'-triphosphate + AMP [RHEA:22088]

Not placed at a step:
Other members. Genes: Ctaglu_12470 (A0A401UJA3), Ctaglu_32490 (A0A401UQ29), Ctaglu_34990 (A0A401UQS8), Ctaglu_43960 (A0A401UT94)

Pathway: ppGpp biosynthesis (purine metabolism) in Clostridium tagluense.
